Organism: Marinobacter algicola DG893. Proteins placed by automatic annotation (unreviewed entries).

Sub-pathway: FAD from FMN
Step 1 of 1: FAD synthase (EC 2.7.7.2); riboflavin kinase (EC 2.7.1.26). Genes: MDG893_12954 (A6F496)
  FMN + ATP + H(+) = FAD + diphosphate [RHEA:17237]
  riboflavin + ATP = FMN + ADP + H(+) [RHEA:14357]

Pathway: FAD biosynthesis (cofactor biosynthesis) in Marinobacter algicola DG893.
